Organism: Patagioenas fasciata monilis. Proteins placed by automatic annotation (unreviewed entries).

Sub-pathway: L-arginine from L-ornithine and carbamoyl phosphate
Step 2 of 3: argininosuccinate synthase (EC 6.3.4.5). Genes: ASS1 (AV530_002004, A0A1V4J6V8)
  L-citrulline + L-aspartate + ATP = 2-(N(omega)-L-arginino)succinate + AMP + diphosphate + H(+) [RHEA:10932]

Pathway: L-arginine biosynthesis (amino-acid biosynthesis) in Patagioenas fasciata monilis.
